XMP biosynthesis via de novo pathway in Novipirellula herctigrandis

Class: Purine metabolism. Proteins placed by automatic annotation (unreviewed entries).

Sub-pathway: XMP from IMP
Step 1 of 1: IMP dehydrogenase (EC 1.1.1.205). Genes: guaB (CA13_37320, A0A5C5Z4Z4)
  IMP + NAD(+) + H2O = XMP + NADH + H(+) [RHEA:11708]
